Selenocysteinyl-tRNA(Sec) biosynthesis in Corynebacterium doosanense CAU 212 = DSM 45436

Class: Aminoacyl-tRNA biosynthesis. Proteins placed by automatic annotation (unreviewed entries).

Sub-pathway: L-seryl-tRNA(Sec) from L-serine and tRNA(Sec)
Step 1 of 1: serine--tRNA ligase (EC 6.1.1.11). Genes: serS (CDOO_12675, A0A097IIT3)
  tRNA(Ser) + L-serine + ATP = L-seryl-tRNA(Ser) + AMP + diphosphate + H(+) [RHEA:12292]
  tRNA(Sec) + L-serine + ATP = L-seryl-tRNA(Sec) + AMP + diphosphate + H(+) [RHEA:42580]

Sub-pathway: selenocysteinyl-tRNA(Sec) from L-seryl-tRNA(Sec) (bacterial route)
Step 1 of 1: L-seryl-tRNA(Sec) selenium transferase (EC 2.9.1.1). Genes: selA (CDOO_05400, A0A097IF53)
  L-seryl-tRNA(Sec) + selenophosphate + H(+) = L-selenocysteinyl-tRNA(Sec) + phosphate [RHEA:22728]
